LPS core biosynthesis in Pseudorhodobacter turbinis

Class: Bacterial outer membrane biogenesis. Proteins placed by automatic annotation (unreviewed entries).

Member: lipid IVA 3-deoxy-D-manno-octulosonic acid transferase (EC 2.4.99.12). Genes: EOK75_02955 (A0A4P8EDK4), EOK75_02960 (A0A4P8EDS0), EOK75_07740 (A0A4P8EFJ6)
  lipid IVA (E. coli) + CMP-3-deoxy-beta-D-manno-octulosonate = alpha-Kdo-(2->6)-lipid IVA (E. coli) + CMP + H(+) [RHEA:28066]
